DNA replication in Rhabdornis inornatus

Class: Genetic information processing. Proteins placed by automatic annotation (unreviewed entries).

Member: ribonucleoside-diphosphate reductase (EC 1.17.4.1). Genes: Rrm1_1 (RHAINO_R11928, A0A7K9KTR8)
  a 2'-deoxyribonucleoside 5'-diphosphate + [thioredoxin]-disulfide + H2O = a ribonucleoside 5'-diphosphate + [thioredoxin]-dithiol [RHEA:23252]
